Archaeal ribosomal proteins in Listeria monocytogenes EGD-e

Genome GCF_000196035.1 (Bacilli); 1 of 33 orthologous groups present.

- Rpl7Ae, Ribosomal protein L7Ae (RNA K-turn-binding protein) (COG1358): lmo1324 (NP_464849.1, 99 aa)
Not found in this genome: RPP1A (COG2058), RPL13 (COG4352), RPL14A (COG2163), RPL15A (COG1632), RPL18A (COG1727), RPL19A (COG2147), RPL20A (COG2157), RPL21A (COG2139), RPL24A (COG2075), RPL30E (COG1911), RPL31A (COG2097), Rpl32e (COG1717), RPL34A (COG2174), Rpl35A (COG2451), RPL43A (COG1997), RPL37A (COG2126), RPL39 (COG2167), RPL40A (COG1552), RPL42A (COG1631), RPS3A (COG1890), RPS4A (COG1471), RPS6A (COG2125), RPS8A (COG2007), RPS17A (COG1383), RPS19A (COG2238), RPS24A (COG2004), RPS25 (COG4901), RPS26B (COG4830), RPS27ae (COG1998), RPS27A (COG2051), RPS28A (COG2053), RPS30 (COG4919)
